EMBL GEMs Bacillus okuhidensis DSM 13666: Membrane Lipid Metabolism
Organism: Bacillus okuhidensis DSM 13666
40 reactions and 20 genes.
The model file names no subsystems; reactions are grouped by the subsystem or pathway that their identifiers have in BiGG, VMH, KEGG or MetaCyc, so a group may be only a fragment of its pathway.

1. Acyl-CoA dehydrogenase (octanoyl-CoA) (ACOAD3f), EC 1.3.99.3
   FAD + Octanoyl-CoA (n-C8:0CoA) <=> FADH2 + Trans-Oct-2-enoyl-CoA  (cytosol)

2. 3-hydroxyacyl-CoA dehydratase (3-hydroxyoctanoyl-CoA) (ECOAH3), EC 4.2.1.74
   (S)-3-Hydroxyoctanoyl-CoA <=> H2O + Trans-Oct-2-enoyl-CoA  (cytosol)
   Genes: FED51_RS15760 or FED51_RS19535 or FED51_RS13070 or FED51_RS01185 or FED51_RS06350

3. Acyl-CoA dehydrogenase (dodecanoyl-CoA) (ACOAD5f), EC 1.3.99.3
   Dodecanoyl-CoA (n-C12:0CoA) + FAD => Trans-Dodec-2-enoyl-CoA + FADH2  (cytosol)

4. 3-hydroxyacyl-CoA dehydratase (3-hydroxydodecanoyl-CoA) (ECOAH5), EC 4.2.1.74
   (S)-3-Hydroxydodecanoyl-CoA <=> Trans-Dodec-2-enoyl-CoA + H2O  (cytosol)
   Genes: FED51_RS19535 or FED51_RS13070 or FED51_RS01185

5. Acyl-CoA dehydrogenase (tetradecanoyl-CoA) (ACOAD6f), EC 1.3.99.3
   FAD + Tetradecanoyl-CoA (n-C14:0CoA) <=> FADH2 + Trans-Tetradec-2-enoyl-CoA  (cytosol)

6. 3-cis-2-trans-enoyl-CoA isomerase (CTECOAI6), EC 5.3.3.8
   Tetradecenoyl-CoA (n-C14:1CoA) <=> Trans-Tetradec-2-enoyl-CoA  (cytosol)
   Genes: FED51_RS19535 or WP_053430050.1 or FED51_RS13070

7. 3-hydroxyacyl-CoA dehydratase (3-hydroxytetradecanoyl-CoA) (ECOAH6), EC 4.2.1.74
   (S)-3-Hydroxytetradecanoyl-CoA <=> H2O + Trans-Tetradec-2-enoyl-CoA  (cytosol)
   Genes: FED51_RS15760 or FED51_RS19535 or FED51_RS13070 or FED51_RS01185 or FED51_RS06350

8. 3-cis-2-trans-enoyl-CoA isomerase (CTECOAI7), EC 5.3.3.8
   Hexadecenoyl-CoA (n-C16:1CoA) <=> Trans-Hexadec-2-enoyl-CoA  (cytosol)
   Genes: FED51_RS19535 or WP_053430050.1 or FED51_RS13070

9. 3-hydroxyacyl-CoA dehydratase (3-hydroxyhexadecanoyl-CoA) (ECOAH7), EC 4.2.1.74
   (S)-3-Hydroxyhexadecanoyl-CoA <=> H2O + Trans-Hexadec-2-enoyl-CoA  (cytosol)
   Genes: FED51_RS15760 or FED51_RS19535 or FED51_RS13070 or FED51_RS01185 or FED51_RS06350

10. 3-cis-2-trans-enoyl-CoA isomerase (CTECOAI8), EC 5.3.3.8
   Octadecenoyl-CoA (n-C18:1CoA) <=> Trans-Octadec-2-enoyl-CoA  (cytosol)
   Genes: FED51_RS19535 or WP_053430050.1 or FED51_RS13070

11. 3-hydroxyacyl-CoA dehydratase (3-hydroxyoctadecanoyl-CoA) (ECOAH8), EC 4.2.1.134
   (S)-3-Hydroxyoctadecanoyl-CoA <=> H2O + Trans-Octadec-2-enoyl-CoA  (cytosol)
   Genes: FED51_RS19535 or FED51_RS13070

12. Acetyl-CoA C-acetyltransferase (ACACT1r), EC 2.3.1.9
   2 Acetyl-CoA <=> Acetoacetyl-CoA + CoA  (cytosol)
   Genes: FED51_RS19420 or WP_053431157.1 or FED51_RS01205

13. 3-hydroxyacyl-CoA dehydrogenase (acetoacetyl-CoA) (HACD1), EC 1.1.1.35
   Acetoacetyl-CoA + H+ + NADH <=> (S)-3-Hydroxybutanoyl-CoA + NAD+  (cytosol)
   Genes: WP_053432233.1

14. 3-hydroxyacyl-CoA dehydratase (3-hydroxybutanoyl-CoA) (ECOAH1), EC 4.2.1.55
   (S)-3-Hydroxybutanoyl-CoA <=> Crotonoyl-CoA + H2O  (cytosol)
   Genes: FED51_RS19535 or FED51_RS13070 or FED51_RS01185

15. 3-hydroxyacyl-CoA dehydrogenase (acetoacetyl-CoA) (HACD1i), EC 1.1.1.35
   (S)-3-Hydroxybutanoyl-CoA + NAD+ => Acetoacetyl-CoA + H+ + NADH  (cytosol)
   Genes: WP_053430050.1

16. Acetyl-CoA C-acyltransferase (butanoyl-CoA) (r) (ACACT2r), EC 2.3.1.9
   Acetyl-CoA + Butanoyl-CoA <=> 3-Oxohexanoyl-CoA + CoA  (cytosol)
   Genes: FED51_RS17750 or WP_053431157.1

17. 3-hydroxyacyl-CoA dehydrogenase (3-oxohexanoyl-CoA) (HACD2), EC 1.1.1.35
   3-Oxohexanoyl-CoA + H+ + NADH <=> (S)-3-Hydroxyhexanoyl-CoA + NAD+  (cytosol)
   Genes: FED51_RS17755 or WP_053432233.1

18. 3-hydroxyacyl-CoA dehydratase (3-hydroxyhexanoyl-CoA) (ECOAH2), EC 4.2.1.74
   (S)-3-Hydroxyhexanoyl-CoA <=> H2O + Trans-Hex-2-enoyl-CoA  (cytosol)
   Genes: FED51_RS15760 or FED51_RS19535 or FED51_RS13070 or FED51_RS01185 or FED51_RS06350

19. 3-hydroxyacyl-CoA dehydrogenase (3-oxohexanoyl-CoA) (HACD2i), EC 1.1.1.35
   (S)-3-Hydroxyhexanoyl-CoA + NAD+ => 3-Oxohexanoyl-CoA + H+ + NADH  (cytosol)
   Genes: WP_053430050.1

20. Acetyl-CoA C-acyltransferase (hexanoyl-CoA) (r) (ACACT3r), EC 2.3.1.9
   Acetyl-CoA + Hexanoyl-CoA (n-C6:0CoA) <=> 3-Oxooctanoyl-CoA + CoA  (cytosol)
   Genes: FED51_RS17750

21. 3-hydroxyacyl-CoA dehydrogenase (3-oxooctanoyl-CoA) (HACD3), EC 1.1.1.35
   3-Oxooctanoyl-CoA + H+ + NADH <=> (S)-3-Hydroxyoctanoyl-CoA + NAD+  (cytosol)
   Genes: FED51_RS17755 or WP_053432233.1

22. 3-hydroxyacyl-CoA dehydrogenase (3-oxooctanoyl-CoA) (HACD3i), EC 1.1.1.35
   (S)-3-Hydroxyoctanoyl-CoA + NAD+ => 3-Oxooctanoyl-CoA + H+ + NADH  (cytosol)
   Genes: WP_053430050.1

23. Acetyl-CoA C-acyltransferase (octanoyl-CoA) (r) (ACACT4r), EC 2.3.1.9
   Acetyl-CoA + Octanoyl-CoA (n-C8:0CoA) <=> 3-Oxodecanoyl-CoA + CoA  (cytosol)
   Genes: FED51_RS17750

24. 3-hydroxyacyl-CoA dehydrogenase (3-oxodecanoyl-CoA) (HACD4), EC 1.1.1.35
   3-Oxodecanoyl-CoA + H+ + NADH <=> (S)-3-Hydroxydecanoyl-CoA + NAD+  (cytosol)
   Genes: FED51_RS17755 or WP_053432233.1

25. 3-hydroxyacyl-CoA dehydratase (3-hydroxydecanoyl-CoA) (ECOAH4), EC 4.2.1.74
   (S)-3-Hydroxydecanoyl-CoA <=> Trans-Dec-2-enoyl-CoA + H2O  (cytosol)
   Genes: FED51_RS15760 or FED51_RS19535 or FED51_RS13070 or FED51_RS01185 or FED51_RS06350

26. 3-hydroxyacyl-CoA dehydrogenase (3-oxodecanoyl-CoA) (HACD4i), EC 1.1.1.35
   (S)-3-Hydroxydecanoyl-CoA + NAD+ => 3-Oxodecanoyl-CoA + H+ + NADH  (cytosol)
   Genes: WP_053430050.1

27. Acetyl-CoA C-acyltransferase (tetradecanoyl-CoA) (r) (ACACT7r), EC 2.3.1.9
   Acetyl-CoA + Tetradecanoyl-CoA (n-C14:0CoA) <=> 3-Oxohexadecanoyl-CoA + CoA  (cytosol)
   Genes: FED51_RS17750

28. 3-hydroxyacyl-CoA dehydrogenase (3-oxohexadecanoyl-CoA) (HACD7), EC 1.1.1.35
   3-Oxohexadecanoyl-CoA + H+ + NADH <=> (S)-3-Hydroxyhexadecanoyl-CoA + NAD+  (cytosol)
   Genes: FED51_RS17755 or WP_053432233.1

29. 3-hydroxyacyl-CoA dehydrogenase (3-oxohexadecanoyl-CoA) (HACD7i), EC 1.1.1.35
   (S)-3-Hydroxyhexadecanoyl-CoA + NAD+ => 3-Oxohexadecanoyl-CoA + H+ + NADH  (cytosol)
   Genes: WP_053430050.1

30. Acetyl-CoA acyltransferase (hexadecanoyl-CoA), (r) (ACACT8r)
   3-Oxooctadecanoyl-CoA + CoA <=> Acetyl-CoA + Palmitoyl-CoA (n-C16:0CoA)  (cytosol)

31. Acetyl-CoA carboxylase (ACCOAC), EC 6.4.1.2
   Acetyl-CoA + ATP + Bicarbonate => ADP + H+ + Malonyl-CoA + Phosphate  (cytosol)
   Genes: (FED51_RS06340 and FED51_RS15035) or (accC and accB and WP_041821426.1 and accA and accD)

32. Malonyl-CoA-ACP transacylase (MCOATA), EC 2.3.1.86
   Acyl carrier protein + Malonyl-CoA <=> CoA + Malonyl-[acyl-carrier protein]  (cytosol)

33. Beta-ketoacyl-ACP synthase (KAS14), EC 2.3.1.86
   Acetyl-ACP + H+ + Malonyl-[acyl-carrier protein] => Acyl carrier protein + Acetoacetyl-ACP + CO2  (cytosol)
   Genes: WP_083445542.1

34. Acetyl-CoA ACP transacylase (ACOATA), EC 2.3.1.86
   Acyl carrier protein + Acetyl-CoA <=> Acetyl-ACP + CoA  (cytosol)

35. 3-hydroxyacyl-CoA dehydrogenase (3-oxododecanoyl-CoA) (HACD5), EC 1.1.1.35
   3-Oxododecanoyl-CoA + H+ + NADH <=> (S)-3-Hydroxydodecanoyl-CoA + NAD+  (cytosol)
   Genes: FED51_RS17755 or WP_053432233.1

36. 3-hydroxyacyl-CoA dehydrogenase (3-oxododecanoyl-CoA) (HACD5i), EC 1.1.1.35
   (S)-3-Hydroxydodecanoyl-CoA + NAD+ => 3-Oxododecanoyl-CoA + H+ + NADH  (cytosol)
   Genes: WP_053430050.1

37. 3-hydroxyacyl-CoA dehydrogenase (3-oxotetradecanoyl-CoA) (HACD6), EC 1.1.1.35
   3-Oxotetradecanoyl-CoA + H+ + NADH <=> (S)-3-Hydroxytetradecanoyl-CoA + NAD+  (cytosol)
   Genes: FED51_RS17755 or WP_053432233.1

38. 3-hydroxyacyl-CoA dehydrogenase (3-oxotetradecanoyl-CoA) (HACD6i), EC 1.1.1.35
   (S)-3-Hydroxytetradecanoyl-CoA + NAD+ => 3-Oxotetradecanoyl-CoA + H+ + NADH  (cytosol)
   Genes: WP_053430050.1

39. 3-hydroxyacyl-CoA dehydrogenase (3-oxooctadecanoyl-CoA), peroxisomal (HACD8), EC 1.1.1.35
   3-Oxooctadecanoyl-CoA + H+ + NADH <=> (S)-3-Hydroxyoctadecanoyl-CoA + NAD+  (cytosol)
   Genes: WP_053432233.1

40. 3-hydroxyacyl-CoA dehydrogenase (3-oxooctadecanoyl-CoA) (HACD8i), EC 1.1.1.35
   (S)-3-Hydroxyoctadecanoyl-CoA + NAD+ => 3-Oxooctadecanoyl-CoA + H+ + NADH  (cytosol)
   Genes: WP_053430050.1

Genes: FED51_RS19420, WP_053431157.1, FED51_RS01205, FED51_RS17750, FED51_RS06340, FED51_RS15035, accC, accB, WP_041821426.1, accA, accD, FED51_RS19535, WP_053430050.1, FED51_RS13070, FED51_RS01185, FED51_RS15760, FED51_RS06350, WP_053432233.1, FED51_RS17755, WP_083445542.1